A KEGG organism pathway
Organism: Ferroplasma acidarmanus (Prokaryotes > Archaea > Thermoplasmatota > Ferroplasma)
Genes are placed on KEGG's reference pathway by orthology. The organism may not use every step.

Reactions:
- D-4'-Phosphopantothenate => (R)-4'-Phosphopantothenoyl-L-cysteine. CTP + D-4'-Phosphopantothenate + L-Cysteine <=> CMP + Diphosphate + (R)-4'-Phosphopantothenoyl-L-cysteine (R04231, EC 6.3.2.5). Catalysed by phosphopantothenoylcysteine decarboxylase / phosphopantothenate---cysteine ligase: FACI_IFERC01G0380.
- (R)-4'-Phosphopantothenoyl-L-cysteine => Pantetheine 4'-phosphate. (R)-4'-Phosphopantothenoyl-L-cysteine <=> Pantetheine 4'-phosphate + CO2 (R03269, EC 4.1.1.36). Catalysed by phosphopantothenoylcysteine decarboxylase / phosphopantothenate---cysteine ligase: FACI_IFERC01G0380.
- Pantetheine 4'-phosphate <=> Dephospho-CoA. ATP + Pantetheine 4'-phosphate <=> Diphosphate + Dephospho-CoA (R03035, EC 2.7.7.3). Catalysed by pantetheine-phosphate adenylyltransferase: FACI_IFERC01G0892.
- Dephospho-CoA => CoA. GTP + Dephospho-CoA <=> GDP + CoA (R12608, EC 2.7.1.237). Catalysed by GTP-dependent dephospho-CoA kinase: FACI_IFERC01G1477.
- Pantothenate => D-4'-Phosphopantothenate. ATP + Pantothenate <=> ADP + D-4'-Phosphopantothenate (R03018, EC 2.7.1.33). Catalysed by type I pantothenate kinase: FACI_IFERC01G1720.
- Pyruvate => (S)-2-Acetolactate. (S)-2-Acetolactate + CO2 <=> 2 Pyruvate (R00226, EC 2.2.1.6). Catalysed by acetolactate synthase I/II/III large subunit: FACI_IFERC01G0331.
- (S)-2-Acetolactate => (R)-2,3-Dihydroxy-3-methylbutanoate. (R)-2,3-Dihydroxy-3-methylbutanoate + NADP+ <=> (S)-2-Acetolactate + NADPH + H+ (R04439, EC 1.1.1.86). Catalysed by ketol-acid reductoisomerase: FACI_IFERC01G0333.
- (R)-2,3-Dihydroxy-3-methylbutanoate => 3-Methyl-2-oxobutanoic acid. (R)-2,3-Dihydroxy-3-methylbutanoate <=> 3-Methyl-2-oxobutanoic acid + H2O (R04441, EC 4.2.1.9). Catalysed by dihydroxy-acid dehydratase: FACI_IFERC01G0330.
- 5,6-Dihydrouracil => 3-Ureidopropionate. 5,6-Dihydrouracil + H2O <=> 3-Ureidopropionate (R02269, EC 3.5.2.2). Catalysed by dihydropyrimidinase: FACI_IFERC01G0483.
- 3-Ureidopropionate => beta-Alanine. 3-Ureidopropionate + H2O <=> beta-Alanine + CO2 + Ammonia (R00905, EC 3.5.1.6). Catalysed by beta-ureidopropionase / N-carbamoyl-L-amino-acid hydrolase: FACI_IFERC01G0484, FACI_IFERC01G0588, FACI_IFERC01G1782.
- Pantetheine => Pantetheine 4'-phosphate. ATP + Pantetheine <=> ADP + Pantetheine 4'-phosphate (R02971, EC 2.7.1.33). Catalysed by type I pantothenate kinase: FACI_IFERC01G1720.
- N-((R)-Pantothenoyl)-L-cysteine => (R)-4'-Phosphopantothenoyl-L-cysteine. ATP + N-((R)-Pantothenoyl)-L-cysteine <=> ADP + (R)-4'-Phosphopantothenoyl-L-cysteine (R04391, EC 2.7.1.33). Catalysed by type I pantothenate kinase: FACI_IFERC01G1720.

Compounds on the reference map, across all species:
CoA; Pyruvate; L-Aspartate; Adenosine 3',5'-bisphosphate; L-Cysteine; beta-Alanine; Uracil; 3-Methyl-2-oxobutanoic acid; L-Valine; Acyl-carrier protein; 5,6-Dihydrouracil; (R)-Pantoate; Spermine; Pantetheine; Pantothenate; Dephospho-CoA; 2-Dehydropantoate; (R)-4-Dehydropantoate; (R)-3,3-Dimethylmalate; Pantetheine 4'-phosphate; 3-Ureidopropionate; D-4'-Phosphopantothenate; Apo-[acyl-carrier protein]; N-((R)-Pantothenoyl)-L-cysteine; (R)-2,3-Dihydroxy-3-methylbutanoate; (R)-4'-Phosphopantothenoyl-L-cysteine; 3-Aminopropanal; Pantothenol; (S)-2-Acetolactate; (R)-4-Phosphopantoate

Name of this pathway: Pantothenate and CoA biosynthesis - Ferroplasma acidarmanus
KEGG pathway fac00770
Class: Metabolism > Metabolism of cofactors and vitamins

Related pathways:
- Glycolysis / Gluconeogenesis; Pyrimidine metabolism; Alanine, aspartate and glutamate metabolism; Cysteine and methionine metabolism; Arginine and proline metabolism; beta-Alanine metabolism; Propanoate metabolism
